# Vesicle trafficking > endocytic trafficking > ESCRT-mediated sorting > ESCRT-III complex > component VPS20

Organism: Beta vulgaris
Source: MapMan bin assignment (PLAZA 5.0)

Genes assigned to this bin (1):
- EL10Ac8g20044

Identifier: 22.4.1.3.1
Parent bin: Vesicle trafficking > endocytic trafficking > ESCRT-mediated sorting > ESCRT-III complex
